Organism: Callithrix jacchus

Receptors in cell-cell communication lists:
ITGAV: listed by ConnectomeDB2025; inferred from the human pair; PMID 9813179
ITGB3: listed by ConnectomeDB2025; inferred from the human pair; PMID 9813179

Ligand: AZGP1